Organism: Equus caballus

Ligands in cell-cell communication lists:
- CD209: listed by ConnectomeDB2025; inferred from the human pair; PMID 10721994, 11257134

Receptor: ICAM3